# Protein translocation > endoplasmic reticulum > co-translational insertion system > Sec61 subcomplex > subunit gamma

Organism: Carica papaya
Source: MapMan bin assignment (PLAZA 5.0)

Genes assigned to this bin (2):
- Cpa.g.c37503
- Cpa.g.sc13.108

Identifier: 23.3.1.3.3
Parent bin: Protein translocation > endoplasmic reticulum > co-translational insertion system > Sec61 subcomplex
